Organism: Pseudidiomarina homiensis. Proteins placed by automatic annotation (unreviewed entries).

Member: molybdopterin synthase (EC 2.8.1.12). Genes: CWI70_09290 (A0A432XX88)
  2 [molybdopterin-synthase sulfur-carrier protein]-C-terminal-Gly-aminoethanethioate + cyclic pyranopterin phosphate + H2O = molybdopterin + 2 [molybdopterin-synthase sulfur-carrier protein]-C-terminal Gly-Gly + 2 H(+) [RHEA:26333]
Member: molybdopterin adenylyltransferase (EC 2.7.7.75). Genes: CWI70_09405 (A0A432XXH9)
  molybdopterin + ATP + H(+) = adenylyl-molybdopterin + diphosphate [RHEA:31331]
Member: molybdopterin molybdotransferase (EC 2.10.1.1). Genes: CWI70_09310 (A0A432XXE1)
  adenylyl-molybdopterin + molybdate = Mo-molybdopterin + AMP + H(+) [RHEA:35047]
Member: GTP 3',8-cyclase (EC 4.1.99.22). Genes: moaA (CWI70_09265, A0A432XXC6)
  GTP + AH2 + S-adenosyl-L-methionine = (8S)-3',8-cyclo-7,8-dihydroguanosine 5'-triphosphate + 5'-deoxyadenosine + L-methionine + A + H(+) [RHEA:49576]
Member: cyclic pyranopterin monophosphate synthase (EC 4.6.1.17). Genes: moaC (CWI70_09280, A0A432XXJ4)
  (8S)-3',8-cyclo-7,8-dihydroguanosine 5'-triphosphate = cyclic pyranopterin phosphate + diphosphate [RHEA:49580]
Other members. Genes: CWI70_09275 (A0A432XXA0)

Pathway: molybdopterin biosynthesis (cofactor biosynthesis) in Pseudidiomarina homiensis.
